Cobalamin transport and metabolism - Gordonia amarae
KEGG pathway gam04980
Organism: Gordonia amarae (Prokaryotes > Bacteria > Actinomycetota > Gordonia)
Genes are placed on KEGG's reference pathway by orthology. The organism may not use every step.
Only part of this genome's gene assignments is listed here.
Class: Organismal Systems > Digestive system

## Interactions and regulation (reference wiring, genes placed by orthology)
* Key: -> activation, -| inhibition, => induced expression, =| repressed expression, --- binding, -+- dissociation, ..> indirect effect, -/- lost interaction, ... state change.
* GII34_08645 [MMAB] -> Cob(II)alamin (binding/association)
* Cobamide coenzyme -> scpA/GII34_12040 [MUT]
* Cobamide coenzyme --- meaB
* meaB --- scpA/GII34_12040 [MUT]

## Genes
* metH (GII34_11875): methionine synthase [K00548; EC 2.1.1.13]
* GII34_08645: cob(I)yrinic acid a,c-diamide adenosyltransferase [K00798; EC 2.5.1.17]
* scpA (GII34_12035): methylmalonyl-CoA mutase [K01847; EC 5.4.99.2]
* GII34_12040: methylmalonyl-CoA mutase [K01847; EC 5.4.99.2]
* meaB (GII34_12030): GTPase [K07588; EC 3.6.5.-]
